A KEGG organism pathway
Organism: Enterobacter bugandensis (Prokaryotes > Bacteria > Enterobacteria > Enterobacter)
Projected from a reference pathway through KEGG orthologs, so not all of it need apply to this organism.

Genes
- xthA (FAI37_20335): exodeoxyribonuclease III [K01142; EC 3.1.11.2]
- FAI37_14015: deoxyribonuclease IV [K01151; EC 3.1.21.2]
- tag (FAI37_05650): DNA-3-methyladenine glycosylase I [K01246; EC 3.2.2.20]
- alkA (FAI37_14390): DNA-3-methyladenine glycosylase 2 [K01247; EC 3.2.2.21]
- ligB (FAI37_06155): NAD-dependent DNA ligase LigB [K01972; EC 6.5.1.2]
- ligA (FAI37_13035): NAD-dependent DNA ligase LigA [K01972; EC 6.5.1.2]
- polA (FAI37_06945): DNA polymerase I [K02335; EC 2.7.7.7]
- mutY (FAI37_10535): A\/G-specific adenine glycosylase [K03575; EC 3.2.2.31]
- FAI37_12310: uracil-DNA glycosylase [K03648; EC 3.2.2.27]
- FAI37_09965: G\/U mismatch-specific DNA glycosylase [K03649; EC 3.2.2.28]
- FAI37_00190: endonuclease VIII [K05522; EC 3.2.2.-, 4.2.99.18]
- recJ (FAI37_10890): single-stranded-DNA-specific exonuclease [K07462; EC 3.1.-.-]
- mutM (FAI37_06100): bifunctional DNA-formamidopyrimidine glycosylase\/DNA-(apurinic or apyrimidinic site) lyase [K10563; EC 3.2.2.23, 4.2.99.18]
- FAI37_19580: endonuclease III [K10773; EC 3.2.2.-, 4.2.99.18]

This pathway is Base excision repair - Enterobacter bugandensis.
KEGG pathway ebg03410
Class: Genetic Information Processing > Replication and repair

Base excision repair (BER) is the predominant DNA damage repair pathway for the processing of small base lesions, derived from oxidation and alkylation damages. BER is normally defined as DNA repair initiated by lesion-specific DNA glycosylases and completed by either of the two sub-pathways: short-patch BER where only one nucleotide is replaced and long-patch BER where 2-13 nucleotides are replaced. Each sub-pathway of BER relies on the formation of protein complexes that assemble at the site of the DNA lesion and facilitate repair in a coordinated fashion. This process of complex formation appears to provide an increase in specificity and efficiency to the BER pathway, thereby facilitating the maintenance of genome integrity by preventing the accumulation of highly toxic repair intermediates.
